One subsystem of EMBL GEMs Rathayibacter tritici NCPPB 1953, a genome-scale metabolic model of Rathayibacter tritici NCPPB 1953: 3 reactions and 4 genes.
The model file names no subsystems; reactions are grouped by the subsystem or pathway that their identifiers have in BiGG, VMH, KEGG or MetaCyc, so a group may be only a fragment of its pathway.

1. Beta-glucosidase, EC 3.2.1.74
   H2O + Cellobiose → 2 D-Glucose  (cytosol)
   Genes: WP_084416217.1

2. Alpha glucosidase, EC 3.2.1.20
   H2O + Maltose → 2 D-Glucose  (cytosol)
   Genes: WP_068255312.1 or WP_084415829.1

3. Maltose phosphorylase, EC 2.4.1.8
   Maltose + Phosphate → D-Glucose + Beta D Glucose 1 phosphate  (cytosol)
   Genes: WP_068256032.1

Subsystem: Starch and sucrose metabolism